Gluconeogenesis in Aspergillus sergii

Class: Carbohydrate biosynthesis. Proteins placed by automatic annotation (unreviewed entries).

Member: pyruvate, water dikinase (EC 2.7.9.2). Genes: BDV39DRAFT_178786 (A0A5N6WXH4)
  pyruvate + ATP + H2O = phosphoenolpyruvate + AMP + phosphate + 2 H(+) [RHEA:11364]
Member: triose-phosphate isomerase (EC 5.3.1.1). Genes: BDV39DRAFT_146393 (A0A5N6WPU9), BDV39DRAFT_206717 (A0A5N6WZV3)
  D-glyceraldehyde 3-phosphate = dihydroxyacetone phosphate [RHEA:18585]
Member: phosphoenolpyruvate carboxykinase (ATP) (EC 4.1.1.49). Genes: BDV39DRAFT_173676 (A0A5N6X5V7)
  oxaloacetate + ATP = phosphoenolpyruvate + ADP + CO2 [RHEA:18617]
Member: pyruvate carboxylase (EC 6.4.1.1). Genes: BDV39DRAFT_113706 (A0A5N6WVA9)
  hydrogencarbonate + pyruvate + ATP = oxaloacetate + ADP + phosphate + H(+) [RHEA:20844]
